A KEGG organism pathway
Organism: Ictalurus furcatus (blue catfish) (Eukaryotes > Animals > Fishes > Siluriformes)
Derived from the reference map by orthology, which does not show that the pathway is active here.

## Interactions and regulation (reference wiring, genes placed by orthology)
Key: -> activation, -| inhibition, => induced expression, =| repressed expression, --- binding, -+- dissociation, ..> indirect effect, -/- lost interaction, ... state change.
csnk1e phosphorylates per2/128624188 [PER2]
per2/128624188 [PER2] -> the complex of csnk1e + per2/128624188 [PER2]
the complex of csnk1e + per2/128624188 [PER2] ... the complex of csnk1e + per2/128624188 [PER2]
the complex of csnk1e + per2/128624188 [PER2] ... the complex of csnk1e + per2/128624188 [PER2]
the complex of csnk1e + per2/128624188 [PER2] -| the complex of bmal1a/bmal1b + clocka/clockb
the complex of bmal1a/bmal1b + clocka/clockb => per2/128624188 [PER2]; dbpa/hlfb/128615602 [HLF]
dbpa/hlfb/128615602 [HLF] => clocka/clockb; bmal1a/bmal1b
the complex of lsm12a/lsm12b + atxn2/atxn2l -> per2/128624188 [PER2] (indirect effect)

## Genes
clocka (128600860): circadian locomoter output cycles protein kaput [K02223; EC 2.3.1.48]
clockb (128604214): clock circadian regulator b isoform X1 [K02223; EC 2.3.1.48]
bmal1a (128611737): basic helix-loop-helix ARNT like 1a isoform X1 [K02296]
bmal1b (128613522): basic helix-loop-helix ARNT like 1b isoform X1 [K02296]
per2 (128623862): period circadian protein 2 [K02633]
128624188: period circadian protein 2 [K02633]
gsk3bb (128601885): glycogen synthase kinase 3 beta, genome duplicate b [K03083; EC 2.7.11.26]
gsk3ba (128608684): glycogen synthase kinase-3 beta isoform X1 [K03083; EC 2.7.11.26]
csnk1e (128616918): casein kinase I isoform X1 [K08960; EC 2.7.11.1]
128615602: hepatic leukemia factor-like [K09057]
dbpa (128615677): D site albumin promoter binding protein a [K09057]
hlfb (128617062): HLF transcription factor, PAR bZIP family member b [K09057]
atxn2 (128599003): ataxin-2 [K23625]
atxn2l (128600990): ataxin-2 [K23625]
lsm12a (128600477): protein LSM12 [K23643]
lsm12b (128616718): protein LSM12 [K23643]

This pathway is Circadian rhythm - fly - Ictalurus furcatus (blue catfish).
KEGG pathway ifu04711
Class: Organismal Systems > Environmental adaptation
